Protein translocation > nucleus > nucleocytoplasmic transport > cargo receptor activities > import karyopherin (IMB5)
Populus trichocarpa, MapMan bin assignment (PLAZA 5.0)

Identifier: 23.5.1.2.6
Parent bin: Protein translocation > nucleus > nucleocytoplasmic transport > cargo receptor activities

Genes assigned to this bin (2):
- LOC7471121 (uncharacterized LOC7471121)
- LOC127905687 (uncharacterized LOC127905687)
